Starch and sucrose metabolism - Hyphomicrobium sp. MC1
KEGG pathway hmc00500
Organism: Hyphomicrobium sp. MC1 (Prokaryotes > Bacteria > Alphaproteobacteria > Hyphomicrobium)
Derived from the reference map by orthology, which does not show that the pathway is active here.
Class: Metabolism > Carbohydrate metabolism

[Reactions]
D-Glucose 1-phosphate => UDP-glucose. UTP + D-Glucose 1-phosphate <=> Diphosphate + UDP-glucose (R00289, EC 2.7.7.9). Catalysed by UTP--glucose-1-phosphate uridylyltransferase: galU (HYPMC_0740).
D-Glucose 1-phosphate <=> D-Glucose 6-phosphate (R08639, EC 5.4.2.2). Catalysed by phosphomannomutase / phosphoglucomutase: HYPMC_2323.
D-Glucose 1-phosphate => CDP-glucose. CTP + D-Glucose 1-phosphate <=> Diphosphate + CDP-glucose (R00956, EC 2.7.7.33). Catalysed by glucose-1-phosphate cytidylyltransferase: rfbF (HYPMC_1822).
D-Glucose 6-phosphate <=> D-Fructose 6-phosphate (R00771, EC 5.3.1.9). Catalysed by glucose-6-phosphate isomerase: HYPMC_3842.
UDP-glucose + D-Glucose 6-phosphate => alpha,alpha'-Trehalose 6-phosphate. UDP-glucose + alpha-D-Glucose 6-phosphate <=> UDP + alpha,alpha'-Trehalose 6-phosphate (R02737, EC 2.4.1.15). Catalysed by trehalose 6-phosphate synthase: otsA (HYPMC_2627).
alpha,alpha'-Trehalose 6-phosphate => alpha,alpha-Trehalose. alpha,alpha'-Trehalose 6-phosphate + H2O <=> alpha,alpha-Trehalose + Orthophosphate (R02778, EC 3.1.3.12). Catalysed by trehalose 6-phosphate phosphatase: HYPMC_2630.
Cellulose => Cellodextrin. Cellulose + H2O <=> Cellulose + Cellodextrin (R11307, EC 3.2.1.4). Catalysed by endoglucanase: HYPMC_1763, HYPMC_4921.
Cellodextrin <=> Cellobiose (R11308, EC 3.2.1.4). Catalysed by endoglucanase: HYPMC_1763, HYPMC_4921.
